Target: Arl4c
Organism: Rattus norvegicus (translated from human by orthology)
Evidence: text mining, prediction, high-throughput screens or automatic expansion of pathway diagrams; not curated as such by hand
Identifier: A0A8I6AQK5

Text-mined or predicted regulation:
E2f4 regulates transcription of Arl4c [HTRIdb, PAZAR, DoRothEA confidence D; PMID 17531812]
Prdm14 regulates transcription of Arl4c [PAZAR, DoRothEA confidence D; PMID 20953172]
Transcription factors without a cited paper, each regulates transcription of Arl4c: A0A8I5ZMQ8, A6IHU9, Egr1, Esr1, Ets1, Fos, Foxa1, Foxp1, Gata2, Gata3, Hnf4a, Mitf, Tal1, Tp53 [PAZAR, DoRothEA confidence D]; A0A8I5ZY95, A6K0R2, Ascl1, Stat5b [ReMap, DoRothEA confidence D]; Maf [ARACNe-GTEx, ReMap, DoRothEA confidence C]; Runx1 [ARACNe-GTEx, HOCOMOCO, JASPAR, PAZAR, DoRothEA confidence B]; Tfap2c [ARACNe-GTEx, PAZAR, DoRothEA confidence D]